S-adenosyl-L-methionine biosynthesis in Microstroma glucosiphilum

Class: Amino-acid biosynthesis. Proteins placed by automatic annotation (unreviewed entries).

Sub-pathway: S-adenosyl-L-methionine from L-methionine
Step 1 of 1: methionine adenosyltransferase (EC 2.5.1.6). Genes: BCV69DRAFT_279939 (A0A316UGJ9)
  L-methionine + ATP + H2O = S-adenosyl-L-methionine + phosphate + diphosphate [RHEA:21080]
